# Peroxisome - Centruroides sculpturatus (bark scorpion)
KEGG pathway cscu04146
Organism: Centruroides sculpturatus (bark scorpion) (Eukaryotes > Animals > other Arthropods > Chelicerates)
The steps and any description are KEGG's general ones. This genome's genes are matched to them by orthology.
Class: Cellular Processes > Transport and catabolism

Interactions and regulation (reference wiring, genes placed by orthology)
- Key: -> activation, -| inhibition, => induced expression, =| repressed expression, --- binding, -+- dissociation, ..> indirect effect, -/- lost interaction, ... state change.
- Pex7 is linked to 111627150 [PEX5] (relation type not given)
- 111627150 [PEX5] is linked to Pex14 (relation type not given)
- Pex13 is linked to Pex14 (relation type not given)

Genes
- 111631635: peroxisomal membrane protein PEX16-like isoform X1 [K13335]
- 111619809: peroxisomal biogenesis factor 3-like [K13336]
- 111635157: peroxisomal biogenesis factor 3-like [K13336]
- Pex19 (111641807): peroxisomal biogenesis factor 19-like [K13337]
- Pmp70 (111634824): ATP-binding cassette sub-family [K05677; EC 7.6.2.4]
- member: 1-like isoform X1 [K05676, K05677, K05678; EC 7.6.2.4, 7.6.2.4, 7.6.2.8]
- (ALD),: member 2 [EC:7.6.2.4]
- 111640674: peroxisome biogenesis factor 1-like isoform X1 [K13338; EC 3.6.4.-]
- Pex7 (111630294): peroxisomal targeting signal 2 receptor-like [K13341]
- 111627150: peroxisomal targeting signal 1 receptor-like [K13342]
- Pex14 (111638169): peroxisomal membrane protein PEX14-like [K13343]
- Pex13 (111640075): peroxisomal membrane protein PEX13-like [K13344]
- Pex12 (111638096): peroxisome assembly protein 12-like [K13345]
- 111613337: peroxisome biogenesis factor 10-like [K13346; EC 2.3.2.27]
- Pex2 (111636640): peroxisome biogenesis factor 2-like [K06664; EC 2.3.2.27, 2.3.2.36]
- 111622533: mpv17-like protein 2 [K13348]
- 111631140: protein Mpv17-like [K13348]
- 111631141: protein Mpv17-like [K13348]
- 111632450: mpv17-like protein 2 [K13348]
- 111635771: mpv17-like protein [K13349]
- 111638184: peroxisomal membrane protein 11A-like [K13352]
- 111638185: peroxisomal membrane protein 11B-like [K13352]
- 111617500: peroxisomal membrane protein PMP34-like [K13354]
- PMP34 (111641216): peroxisomal membrane protein PMP34-like [K13354]
- Hacl (111629264): 2-hydroxyacyl-CoA lyase 1-like [K12261; EC 4.1.2.63]
- 111631650: alpha-methylacyl-CoA racemase-like [K01796; EC 5.1.99.4]
- 111628002: peroxisomal acyl-coenzyme
- 111631993: peroxisomal acyl-coenzyme
- ACOX1 (111635365): peroxisomal acyl-coenzyme
- 111635372: peroxisomal acyl-coenzyme
- 111641582: peroxisomal acyl-coenzyme
- 111639045: non-specific lipid-transfer protein-like [K08764; EC 2.3.1.176]
- 111631510: delta(3,5)-Delta(2,4)-dienoyl-CoA isomerase, mitochondrial-like [K12663; EC 5.3.3.21]
- 111626472: ATP-binding cassette sub-family [K05676; EC 7.6.2.4]
- 111636944: ATP-binding cassette sub-family [K05678; EC 7.6.2.8]
- 111612921: long-chain-fatty-acid--CoA ligase 1-like [K01897; EC 6.2.1.3]
- 111617057: long-chain-fatty-acid--CoA ligase 5-like [K01897; EC 6.2.1.3]
- 111622093: long-chain-fatty-acid--CoA ligase 4-like [K01897; EC 6.2.1.3]
- 111625377: long-chain-fatty-acid--CoA ligase 5-like [K01897; EC 6.2.1.3]
- 111629429: long-chain-fatty-acid--CoA ligase 5-like isoform X1 [K01897; EC 6.2.1.3]
- 111634504: long chain acyl-CoA synthetase 8-like [K01897; EC 6.2.1.3]
- 111634510: long-chain-fatty-acid--CoA ligase 4-like [K01897; EC 6.2.1.3]
- 111638840: long-chain-fatty-acid--CoA ligase 4-like [K01897; EC 6.2.1.3]
- 111639009: peroxisomal trans-2-enoyl-CoA reductase-like [K07753; EC 1.3.1.38]
- 111621356: enoyl-CoA delta isomerase 2, mitochondrial-like isoform X1 [K13239; EC 5.3.3.8]
- 111625613: nucleoside diphosphate-linked moiety X motif 19-like [K13355; EC 3.6.1.77]
- 111625614: nucleoside diphosphate-linked moiety X motif 19-like [K13355; EC 3.6.1.77]
- 111625615: nucleoside diphosphate-linked moiety X motif 19-like [K13355; EC 3.6.1.77]
- 111631324: nucleoside diphosphate-linked moiety X motif 19-like isoform X1 [K13355; EC 3.6.1.77]
- 111620810: choline O-acetyltransferase-like [K00624; EC 2.3.1.7]
- 111623799: carnitine O-acetyltransferase-like [K00624; EC 2.3.1.7]
- 111627725: carnitine O-acetyltransferase-like [K00624; EC 2.3.1.7]
- 111628610: carnitine O-acetyltransferase-like [K00624; EC 2.3.1.7]
- 111635932: carnitine O-acetyltransferase-like [K00624; EC 2.3.1.7]
- 111622241: peroxisomal carnitine O-octanoyltransferase-like [K05940; EC 2.3.1.137]
- 111632357: malonyl-CoA decarboxylase, mitochondrial-like [K01578; EC 4.1.1.9]
- Dhap-at (111629040): dihydroxyacetone phosphate acyltransferase-like [K00649; EC 2.3.1.42]
- 111620691: alkyldihydroxyacetonephosphate synthase, peroxisomal-like isoform X1 [K00803; EC 2.5.1.26]
- Agps (111623192): alkyldihydroxyacetonephosphate synthase, peroxisomal-like [K00803; EC 2.5.1.26]
- 111614252: putative fatty acyl-CoA reductase CG5065 [K13356; EC 1.2.1.84]
- 111615139: fatty acyl-CoA reductase 1-like [K13356; EC 1.2.1.84]
- 111616350: putative fatty acyl-CoA reductase CG5065 [K13356; EC 1.2.1.84]
- 111617013: putative fatty acyl-CoA reductase CG5065 [K13356; EC 1.2.1.84]
- 111619839: putative fatty acyl-CoA reductase CG5065 isoform X1 [K13356; EC 1.2.1.84]
- 111620051: putative fatty acyl-CoA reductase CG5065 [K13356; EC 1.2.1.84]
- 111620674: putative fatty acyl-CoA reductase CG5065 [K13356; EC 1.2.1.84]
- 111620683: putative fatty acyl-CoA reductase CG5065 [K13356; EC 1.2.1.84]
- 111622156: putative fatty acyl-CoA reductase CG5065 isoform X1 [K13356; EC 1.2.1.84]
- 111622181: uncharacterized protein LOC111622181 [K13356; EC 1.2.1.84]
- 111623165: putative fatty acyl-CoA reductase CG5065 [K13356; EC 1.2.1.84]
- 111627747: putative fatty acyl-CoA reductase CG5065 [K13356; EC 1.2.1.84]
- 111634089: fatty acyl-CoA reductase 1-like isoform X1 [K13356; EC 1.2.1.84]
- 111635807: putative fatty acyl-CoA reductase CG5065 [K13356; EC 1.2.1.84]
- 111635811: putative fatty acyl-CoA reductase CG5065 [K13356; EC 1.2.1.84]
- 111635813: fatty acyl-CoA reductase 1-like [K13356; EC 1.2.1.84]
- 111635814: fatty acyl-CoA reductase 1-like [K13356; EC 1.2.1.84]
- 111635822: fatty acyl-CoA reductase 1-like [K13356; EC 1.2.1.84]
- 111637669: fatty acyl-CoA reductase 1-like [K13356; EC 1.2.1.84]
- 111637670: fatty acyl-CoA reductase 1-like [K13356; EC 1.2.1.84]
- 111637671: fatty acyl-CoA reductase 1-like isoform X1 [K13356; EC 1.2.1.84]
- 111638257: putative fatty acyl-CoA reductase CG5065 [K13356; EC 1.2.1.84]
- 111638267: putative fatty acyl-CoA reductase CG5065 isoform X1 [K13356; EC 1.2.1.84]
- 111639191: putative fatty acyl-CoA reductase CG5065 [K13356; EC 1.2.1.84]
- 111625153: mevalonate kinase-like [K00869; EC 2.7.1.36]
- 111627529: mevalonate kinase-like isoform X1 [K00869; EC 2.7.1.36]
- 111627987: phosphomevalonate kinase-like [K13273; EC 2.7.4.2]
- Agxt (111639928): serine--pyruvate aminotransferase-like [K00830; EC 2.6.1.44, 2.6.1.45, 2.6.1.51]
- Daao2 (111620567): D-aspartate oxidase-like isoform X1 [K00273; EC 1.4.3.3]
- 111632740: D-aspartate oxidase-like [K00272; EC 1.4.3.1]
- 111618519: isocitrate dehydrogenase [NADP] cytoplasmic-like [K00031; EC 1.1.1.42]
- 111625498: isocitrate dehydrogenase [NADP], mitochondrial-like isoform X1 [K00031; EC 1.1.1.42]
- 111632030: peroxisomal sarcosine oxidase-like [K00306; EC 1.5.3.1, 1.5.3.7]
- 111633429: hydroxymethylglutaryl-CoA lyase, mitochondrial-like isoform X1 [K01640; EC 4.1.3.4]
- Hao (111630052): hydroxyacid oxidase 1-like [K11517; EC 1.1.3.15]
- 111623076: catalase-like isoform X1 [K03781; EC 1.11.1.6]
- Prx5 (111620130): peroxiredoxin-5, mitochondrial-like [K11187; EC 1.11.1.24]
- Sod1 (111628861): superoxide dismutase [Cu-Zn]-like [K04565; EC 1.15.1.1]
- 111633897: superoxide dismutase [Cu-Zn]-like isoform X1 [K04565; EC 1.15.1.1]
- 111618057: uncharacterized protein LOC111618057 [K04564; EC 1.15.1.1]
- Sod2 (111621716): superoxide dismutase [Mn], mitochondrial-like [K04564; EC 1.15.1.1]
- 111619022: nitric oxide synthase, inducible-like [K13241; EC 1.14.13.39]
- 111620951: peroxiredoxin 1-like [K13279; EC 1.11.1.24]
- 111620953: peroxiredoxin 1-like [K13279; EC 1.11.1.24]
- 111624464: peroxiredoxin 1-like isoform X1 [K13279; EC 1.11.1.24]
- 111631256: peroxiredoxin 1-like [K13279; EC 1.11.1.24]
- 111631412: peroxiredoxin 1-like [K13279; EC 1.11.1.24]
- 111633405: glutathione S-transferase kappa 1-like [K13299; EC 2.5.1.18]
- 111633407: glutathione S-transferase kappa 1-like [K13299; EC 2.5.1.18]
- 111639337: dehydrogenase/reductase SDR family member 4-like [K11147; EC 1.1.-.-]
